Organism: Mus musculus (translated from human by orthology)
Evidence: text mining, prediction, high-throughput screens or automatic expansion of pathway diagrams; not curated as such by hand

Text-mined or predicted regulation:
- Transcription factors without a cited paper, each regulates transcription of [this gene product]: Ctcf, E2f4, Egr1, Ets1, Fos, Foxa1, Gata2, Hnf4a, Stat1, Tfap2c [PAZAR, DoRothEA confidence D]; Pou2f1, Snapc4 [ReMap, DoRothEA confidence D]

Target: Fh
Identifier: P97807
Protein name: Fumarate hydratase, mitochondrial